# Methanocaldococcus jannaschii DSM 2661

Carbohydrate-active enzymes of this genome, by CAZy family (locus or protein name [GenBank protein]).
Taxonomy ID: 243232
Lineage: cellular organisms; Archaea; Methanobacteriati; Methanobacteriota; Methanomada group; Methanococci; Methanococcales; Methanocaldococcaceae; Methanocaldococcus; Methanocaldococcus jannaschii
Glycoside Hydrolases (GH) in 3 proteins; GlycosylTransferases (GT) in 12 proteins

GH15 (1): glucoamylase (MGA; MJ1610) [AAB99630.1]
GH57 (1): α-amylase (MJ1611) [AAB99631.1]
GH191 (1): MJ_1477 [AAB99489.1]
GT1 (1): MJ1255 [AAB99267.1]
GT2 (3): MJ0544 [AAB98538.1]; MJ1057 [AAB99061.1]; MJ1222 [AAB99226.1]
GT4 (4): MJ1059 [AAB99063.1]; MJ1069 [AAB99071.1]; MJ1178 [AAB99181.1]; MJ1607 [AAB99629.1]
GT5 (1): MJ1606 (GlgA) [AAB99625.1]
GT35 (1): MJ1631 [AAB99652.1]
GT66 (1): MJ1525 [AAB99543.1]
GTnc (1): MJ_1062 [AAB99065.1]